Inorganic Ion Transport and Metabolism in Salegentibacter echinorum DSM 24579
Subsystem of EMBL GEMs Salegentibacter echinorum DSM 24579, a genome-scale metabolic model of Salegentibacter echinorum DSM 24579. It holds 43 reactions and 25 genes.
The model file names no subsystems; reactions are grouped by the subsystem or pathway that their identifiers have in BiGG, VMH, KEGG or MetaCyc, so a group may be only a fragment of its pathway.

- Arsenate + 2 Reduced glutathione -> Arsenite + Oxidized glutathione + H2O in the cytosol. Arsenate reductase (EC 1.20.4.1), encoded by WP_072876672.1.
- Calcium [cytosol] + Sodium [periplasm] <-> Sodium [cytosol] + Calcium [periplasm]. Calcium / sodium antiporter (1:1), encoded by WP_072881799.1.
- H+ [cytosol] + 2 Chloride [periplasm] -> 2 Chloride [cytosol] + H+ [periplasm]. Chloride transport out via proton antiport (2:1) (periplasm), encoded by WP_083572043.1.
- 4 Cu+ + 4 H+ + O2 -> 4 Cu2+ + 2 H2O in the periplasm. Cuprous Oxidase (Cu+1) (EC 1.16.3), encoded by WP_083572005.1.
- Cu2+ [periplasm] -> Cu2+ [cytosol]. Copper transport in via permease (no H+), encoded by WP_072876950.1.
- ATP [cytosol] + Cu2+ [cytosol] + H2O [cytosol] -> ADP [cytosol] + H+ [cytosol] + Phosphate [cytosol] + Cu2+ [periplasm]. Copper (Cu+2) ABC transporter (periplasm) (EC 3.6.3.4), encoded by WP_072875661.1.
- ATP [cytosol] + H2O [cytosol] + Fe2+ [periplasm] -> ADP [cytosol] + Fe2+ [cytosol] + H+ [cytosol] + Phosphate [cytosol]. Iron (II) transport via ABC system (periplasm), encoded by WP_072878813.1 or WP_072879495.1.
- Fe2+ [periplasm] -> Fe2+ [cytosol]. Iron (+2) transport in via permease (no H+), encoded by WP_072876950.1.
- ATP [cytosol] + H2O [cytosol] + Fe-enterobactin [periplasm] -> ADP [cytosol] + Fe-enterobactin [cytosol] + H+ [cytosol] + Phosphate [cytosol]. Fe-enterobactin transport via ABC system (periplasm) (EC 3.6.3.34), no gene assigned.
- 2 Fe-enterobactin + Reduced riboflavin -> 2 Enterochelin + 2 Fe2+ + 2 H+ + Riboflavin in the cytosol. Fe-enterobactin reduction (Fe(III)-unloading), no gene assigned.
- Enterochelin [periplasm] + H+ [periplasm] -> H+ [cytosol] + Enterochelin [extracellular space]. Enterochelin transport (secretion periplasm), encoded by WP_072880913.1.
- 4 Fe2+ + 4 H+ + O2 -> 4 Fe3+ + 2 H2O in the periplasm. Ferroxidase (EC 1.16.3.1), encoded by WP_083572005.1.
- ATP [cytosol] + H2O [cytosol] + Fe3+ [periplasm] -> ADP [cytosol] + Fe3+ [cytosol] + H+ [cytosol] + Phosphate [cytosol]. Iron (III) transport via ABC system (periplasm to cytoplasm) (EC 3.6.3.30), encoded by WP_072881162.1 and WP_072881164.1 and WP_072881166.1.
- ATP [cytosol] + H2O [cytosol] + Hg2+ [cytosol] -> ADP [cytosol] + H+ [cytosol] + Phosphate [cytosol] + Hg2+ [periplasm]. Mercury (Hg+2) ABC transporter (periplasm), encoded by WP_072875661.1.
- ATP [cytosol] + H2O [cytosol] + Magnesium [periplasm] -> ADP [cytosol] + H+ [cytosol] + Magnesium [cytosol] + Phosphate [cytosol]. Magnesium (Mg+2) ABC transporter (ubtake, periplasm) (EC 3.6.3.2), encoded by WP_072878480.1 or WP_072878554.1 or WP_083572117.1.
- Sodium [cytosol] + H+ [periplasm] -> H+ [cytosol] + Sodium [periplasm]. Sodium transport out via proton antiport (cytoplasm to periplasm), encoded by WP_072877212.1.
- Ammonium [periplasm] <-> Ammonium [cytosol]. Ammonia reversible transport (periplasm), spontaneous (no gene).
- ATP [cytosol] + H2O [cytosol] + Nickel [cytosol] -> ADP [cytosol] + H+ [cytosol] + Phosphate [cytosol] + Nickel [periplasm]. Nickle (Ni+2) ABC transporter (periplasm) (EC 3.6.3.24), encoded by WP_072875661.1.
- Nickel [cytosol] + H+ [periplasm] -> H+ [cytosol] + Nickel [periplasm]. Nickle (Ni+2) transport out via proton antiport (periplasm), encoded by WP_072876814.1.
- Nitric oxide [periplasm] <-> Nitric oxide [cytosol]. NO transport (diffusion), spontaneous (no gene).
- O2 [periplasm] <-> O2 [cytosol]. O2 transport via diffusion (periplasm), spontaneous (no gene).
- H+ [periplasm] + Salmochelin-S2-Fe-III [extracellular space] -> H+ [cytosol] + Salmochelin-S2-Fe-III [periplasm]. Salmochelin s2 Fe III import, encoded by WP_072881160.1.
- ATP [cytosol] + H2O [cytosol] + Salmochelin-S2-Fe-III [periplasm] -> ADP [cytosol] + H+ [cytosol] + Phosphate [cytosol] + Salmochelin-S2-Fe-III [cytosol]. Salmochelin s2 Fe III transport via ABC system periplasm, no gene assigned.
- Reduced riboflavin + 2 Salmochelin-S2-Fe-III -> 2 Fe2+ + 2 H+ + Riboflavin + 2 Salmochelin-S2 in the cytosol. Salmochelin s2 Fe III reduction and offloading, no gene assigned.
- H2O + Salmochelin-S2 -> Salmochelin-S1 + Salmochelin-SX in the cytosol. Salmochelin s2 hydrolase, no gene assigned.
- H2O + Salmochelin-S1 -> 2,3-dihydroxybenzoylserine + Salmochelin-SX in the cytosol. Salmochelin s1 hydrolase, no gene assigned.
- H+ [periplasm] + Sulfate [periplasm] -> H+ [cytosol] + Sulfate [cytosol]. Sulfate transport in via proton symport (periplasm to cytoplasm), no gene assigned.
- ATP [cytosol] + H2O [cytosol] + Thiosulfate [periplasm] -> ADP [cytosol] + H+ [cytosol] + Phosphate [cytosol] + Thiosulfate [cytosol]. Thiosulfate transport via ABC system (periplasm) (EC 3.6.3.25), no gene assigned.
- ATP [cytosol] + Cadmium [cytosol] + H2O [cytosol] -> ADP [cytosol] + H+ [cytosol] + Phosphate [cytosol] + Cadmium [periplasm]. Cadmium (Cd+2) ABC transporter (periplasm) (EC 3.6.3.46), encoded by WP_072875661.1.
- Cadmium [periplasm] -> Cadmium [cytosol]. Cadmium (+2) transport in via permease (no H+), encoded by WP_072876950.1.
- Cadmium [cytosol] + H+ [periplasm] -> H+ [cytosol] + Cadmium [periplasm]. Cadmium (Cd+2) transport out via proton antiport (periplasm), encoded by WP_072876814.1.
- ATP [cytosol] + Co2+ [cytosol] + H2O [cytosol] -> ADP [cytosol] + H+ [cytosol] + Phosphate [cytosol] + Co2+ [periplasm]. Cobalt (Co+2) ABC transporter (periplasm), encoded by WP_072875661.1.
- Co2+ [periplasm] -> Co2+ [cytosol]. Cobalt transport in via permease (no H+), encoded by WP_072876950.1.
- Co2+ [cytosol] + H+ [periplasm] -> H+ [cytosol] + Co2+ [periplasm]. Cobalt (Co+2) transport out via proton antiport (periplasm), encoded by WP_072876814.1.
- H+ [periplasm] + Potassium [periplasm] -> H+ [cytosol] + Potassium [cytosol]. Potassium transport in via proton symport (periplasm), encoded by WP_072877809.1 or WP_072878746.1 or (WP_072875704.1 and WP_072878746.1) or (WP_072878746.1 and WP_072878747.1).
- Potassium [cytosol] + H+ [periplasm] -> H+ [cytosol] + Potassium [periplasm]. Potassium transport out via proton antiport (periplasm), encoded by WP_072878201.1.
- Mn2+ [cytosol] + H+ [periplasm] -> H+ [cytosol] + Mn2+ [periplasm]. Manganese (Mn+2) transport out via proton antiport (periplasm), encoded by WP_072876814.1.
- Mn2+ [periplasm] -> Mn2+ [cytosol]. Manganese transport in via permease (no H+), encoded by WP_072876950.1.
- H+ [periplasm] + Nitrite [periplasm] <-> H+ [cytosol] + Nitrite [cytosol]. Nitrite transport in via proton symport, reversible (periplasm), encoded by WP_072876078.1.
- Nitrite [cytosol] + Nitrate [periplasm] -> Nitrate [cytosol] + Nitrite [periplasm]. Nitrate transport in via nitrite antiport (periplasm), no gene assigned.
- ATP [cytosol] + H2O [cytosol] + Zinc [cytosol] -> ADP [cytosol] + H+ [cytosol] + Phosphate [cytosol] + Zinc [periplasm]. Zinc (Zn+2) ABC transporter, efflux (periplasm) (EC 3.6.3.5), encoded by WP_072875661.1 or WP_072880021.1.
- Zinc [periplasm] -> Zinc [cytosol]. Zinc transport in via permease (no H+), encoded by WP_072876950.1.
- Zinc [cytosol] + H+ [periplasm] -> H+ [cytosol] + Zinc [periplasm]. Zinc (Zn+2) transport out via proton antiport (periplasm), encoded by WP_072876814.1.